AGORA2 Prevotella amnii DNF00307: Aminosugar metabolism
Organism: Prevotella amnii DNF00307
10 reactions and 10 genes.
Reactions are grouped by the subsystem they have in other AGORA2 strains.

1. Hexosaminidase (AHEXASE3), EC 3.2.1.52
   N,N-diacetylchitobiose + H2O <=> 2 N-acetyl-D-glucosamine  (cytoplasm)
   Genes: HMPREF1860_RS04565 or HMPREF1860_RS02840

2. UDP-N-Acetylglucosamine Diphosphorylase (UAGDP), EC 2.7.7.23
   N-Acetyl-D-glucosamine 1-phosphate + H+ + UTP => Diphosphate + UDP-N-acetyl-alpha-D-glucosamine(2-)  (cytoplasm)

3. UDP-N-acetylglucosamine 2-epimerase (UAG2E), EC 5.1.3.14
   UDP-N-acetyl-alpha-D-glucosamine(2-) <=> UDP-N-acetyl-D-mannosamine  (cytoplasm)
   Genes: HMPREF1860_RS03135

4. UDP-N-acetyl-D-glucosamine 2-epimerase (Hydrolysis) (UAG2EMA), EC 3.2.1.183, 5.1.3.14, 5.1.3.7
   H2O + UDP-N-acetyl-alpha-D-glucosamine(2-) <=> N-acetyl-D-mannosamine + H+ + UDP  (cytoplasm)
   Genes: HMPREF1860_RS03135

5. UDP-N-Acetylglucosamine 4-Epimerase (UAG4E), EC 5.1.3.7
   UDP-N-acetyl-alpha-D-glucosamine(2-) <=> UDP-N-acetyl-D-galactosamine(2-)  (cytoplasm)
   Genes: HMPREF1860_RS03605

6. UDP-N-acetylglucosamine acyltransferase (UAGAAT), EC 2.3.1.129
   (R)-3-Hydroxytetradecanoyl-[acyl-carrier protein] + UDP-N-acetyl-alpha-D-glucosamine(2-) <=> acyl carrier protein + UDP-3-O-(3-hydroxytetradecanoyl)-N-acetylglucosamine  (cytoplasm)
   Genes: HMPREF1860_RS00195

7. UDP-N-acetylglucosamine 1-carboxyvinyltransferase (EC 2.5.1.7) (UAGCVT_r)
   Phosphoenolpyruvate + UDP-N-acetyl-alpha-D-glucosamine(2-) <=> phosphate + UDP-N-acetyl-3-O-(1-carboxyvinyl)-D-glucosamine  (cytoplasm)
   Genes: HMPREF1860_RS06350

8. UDPgalactopyranose mutase (UDPGALM), EC 5.4.99.9
   UDP-D-galactose(2-) => UDP-D-galacto-1,4-furanose  (cytoplasm)
   Genes: HMPREF1860_RS05785

9. Glucosamine-6-Phosphate Deaminase (G6PDA), EC 3.5.99.6
   D-Glucosamine 6-phosphate + H2O => D-Fructose 6-phosphate + Ammonium  (cytoplasm)
   Genes: HMPREF1860_RS01550 or HMPREF1860_RS01555

10. Glutamine-Fructose-6-Phosphate Transaminase (GF6PTA), EC 2.6.1.16
   D-Fructose 6-phosphate + L-glutamine => D-Glucosamine 6-phosphate + L-glutamate  (cytoplasm)
   Genes: HMPREF1860_RS00145

Genes: HMPREF1860_RS04565, HMPREF1860_RS02840, HMPREF1860_RS01550, HMPREF1860_RS01555, HMPREF1860_RS00145, HMPREF1860_RS03135, HMPREF1860_RS03605, HMPREF1860_RS00195, HMPREF1860_RS06350, HMPREF1860_RS05785